L-isoleucine biosynthesis in Rhodoferax saidenbachensis

Class: Amino-acid biosynthesis. Proteins placed by automatic annotation (unreviewed entries).

Sub-pathway: 2-oxobutanoate from L-threonine
Step 1 of 1: threonine ammonia-lyase (EC 4.3.1.19). Genes: ilvA (RS694_04045, A0A1P8K730)
  L-threonine = 2-oxobutanoate + NH4(+) [RHEA:22108]

Sub-pathway: L-isoleucine from 2-oxobutanoate
Step 1 of 4: acetolactate synthase (EC 2.2.1.6). Genes: RS694_07570 (A0A1P8K8T2), RS694_07565 (A0A1P8K8T3)
  2 pyruvate + H(+) = (2S)-2-acetolactate + CO2 [RHEA:25249]
Step 2 of 4: ketol-acid reductoisomerase (NADP(+)) (EC 1.1.1.86); ketol-acid reductoisomerase [NAD(P)(+)] (EC 1.1.1.383). Genes: ilvC (RS694_07575, A0A1P8K8V0)
  (2R)-2,3-dihydroxy-3-methylbutanoate + NADP(+) = (2S)-2-acetolactate + NADPH + H(+) [RHEA:22068]
  (2R,3R)-2,3-dihydroxy-3-methylpentanoate + NADP(+) = (S)-2-ethyl-2-hydroxy-3-oxobutanoate + NADPH + H(+) [RHEA:13493]
Step 3 of 4: dihydroxy-acid dehydratase (EC 4.2.1.9). Genes: ilvD (RS694_07750, A0A1P8KFK8)
  (2R)-2,3-dihydroxy-3-methylbutanoate = 3-methyl-2-oxobutanoate + H2O [RHEA:24809]
  (2R,3R)-2,3-dihydroxy-3-methylpentanoate = (S)-3-methyl-2-oxopentanoate + H2O [RHEA:27694]
Step 4 of 4: branched-chain-amino-acid transaminase (EC 2.6.1.42). Genes: ilvE (RS694_01280, A0A1P8K5P0)
  L-leucine + 2-oxoglutarate = 4-methyl-2-oxopentanoate + L-glutamate [RHEA:18321]
  L-valine + 2-oxoglutarate = 3-methyl-2-oxobutanoate + L-glutamate [RHEA:24813]
  L-isoleucine + 2-oxoglutarate = (S)-3-methyl-2-oxopentanoate + L-glutamate [RHEA:24801]
